EMBL GEMs Phaeospirillum molischianum DSM 120: Nucleotides
Organism: Phaeospirillum molischianum DSM 120
3 reactions and 1 gene.
The model file names no subsystems; reactions are grouped by the subsystem or pathway that their identifiers have in BiGG, VMH, KEGG or MetaCyc, so a group may be only a fragment of its pathway.

1. Adenylate kinase (d form)
   DAMP + DATP <-> 2 DADP  (cytosol)
   Genes: WP_002725465.1

2. Adenylate kinase
   CMP + CTP <-> 2 CDP  (cytosol)
   Genes: WP_002725465.1

3. Adenylate kinase
   CTP + DCMP <-> CDP + DCDP  (cytosol)
   Genes: WP_002725465.1